Glycolysis / Gluconeogenesis - Methanocaldococcus jannaschii
KEGG pathway mja00010
Organism: Methanocaldococcus jannaschii (Prokaryotes > Archaea > Methanobacteriota > Methanocaldococcus)
Genes are placed on KEGG's reference pathway by orthology. The organism may not use every step.
Class: Metabolism > Carbohydrate metabolism

Glycolysis is the process of converting glucose into pyruvate and generating small amounts of ATP (energy) and NADH (reducing power). It is a central pathway that produces important precursor metabolites: six-carbon compounds of glucose-6P and fructose-6P and three-carbon compounds of glycerone-P, glyceraldehyde-3P, glycerate-3P, phosphoenolpyruvate, and pyruvate. Acetyl-CoA, another important precursor metabolite, is produced by oxidative decarboxylation of pyruvate. When the enzyme genes of this pathway are examined in completely sequenced genomes, the reaction steps of three-carbon compounds from glycerone-P to pyruvate form a conserved core module, which is found in almost all organisms and which sometimes contains operon structures in bacterial genomes. Gluconeogenesis is a synthesis pathway of glucose from noncarbohydrate precursors. It is essentially a reversal of glycolysis with minor variations of alternative paths.

[Glycolysis (Embden-Meyerhof pathway), glucose => pyruvate (module M00001, complete in this genome)]
Step 1: alpha-D-Glucose => alpha-D-Glucose 6-phosphate. alpha-D-Glucose + ADP <=> alpha-D-Glucose 6-phosphate + AMP (R09085, EC 2.7.1.147). Catalysed by ADP-dependent phosphofructokinase/glucokinase: MJ_1604.
Step 2: alpha-D-Glucose 6-phosphate <=> D-Fructose 6-phosphate (R13199, EC 5.3.1.9). Catalysed by glucose-6-phosphate isomerase: MJ_1605.
Step 3: D-Fructose 6-phosphate => D-Fructose 1,6-bisphosphate. ADP + D-Fructose 6-phosphate <=> AMP + D-Fructose 1,6-bisphosphate (R05805, EC 2.7.1.146). Catalysed by ADP-dependent phosphofructokinase/glucokinase: MJ_1604.
Step 4: D-Fructose 1,6-bisphosphate <=> Glycerone phosphate + D-Glyceraldehyde 3-phosphate (R01068, EC 4.1.2.13). Catalysed by fructose 1,6-bisphosphate aldolase/phosphatase: MJ_0299; fructose-bisphosphate aldolase / 6-deoxy-5-ketofructose 1-phosphate synthase: MJ_1585; fructose-bisphosphate aldolase / 2-amino-3,7-dideoxy-D-threo-hept-6-ulosonate synthase: MJ_0400.
Step 5: Glycerone phosphate <=> D-Glyceraldehyde 3-phosphate. D-Glyceraldehyde 3-phosphate <=> Glycerone phosphate (R01015, EC 5.3.1.1). Catalysed by triosephosphate isomerase (TIM): MJ_1528.
Step 6: D-Glyceraldehyde 3-phosphate <=> 3-Phospho-D-glyceroyl phosphate. D-Glyceraldehyde 3-phosphate + Orthophosphate + NAD+ <=> 3-Phospho-D-glyceroyl phosphate + NADH + H+ (R01061, EC 1.2.1.59). Catalysed by glyceraldehyde-3-phosphate dehydrogenase (NAD(P)+) (phosphorylating): MJ_1146. Alternatively: D-Glyceraldehyde 3-phosphate + Orthophosphate + NADP+ <=> 3-Phospho-D-glyceroyl phosphate + NADPH + H+ (R01063, EC 1.2.1.59). Catalysed by glyceraldehyde-3-phosphate dehydrogenase (NAD(P)+) (phosphorylating): MJ_1146.
Step 7: 3-Phospho-D-glyceroyl phosphate <=> 3-Phospho-D-glycerate. ATP + 3-Phospho-D-glycerate <=> ADP + 3-Phospho-D-glyceroyl phosphate (R01512, EC 2.7.2.3). Catalysed by phosphoglycerate kinase: MJ_0641.
Alternative to steps 6-7: D-Glyceraldehyde 3-phosphate => 3-Phospho-D-glycerate. D-Glyceraldehyde 3-phosphate + H2O + 2 Oxidized ferredoxin <=> 3-Phospho-D-glycerate + 2 H+ + 2 Reduced ferredoxin (R07159, EC 1.2.7.6). Catalysed by glyceraldehyde-3-phosphate dehydrogenase (ferredoxin): MJ_1185.
Step 8: 3-Phospho-D-glycerate <=> 2-Phospho-D-glycerate. 2-Phospho-D-glycerate <=> 3-Phospho-D-glycerate (R01518, EC 5.4.2.12). Catalysed by 2,3-bisphosphoglycerate-independent phosphoglycerate mutase: MJ_0010, MJ_1612.
Step 9: 2-Phospho-D-glycerate <=> Phosphoenolpyruvate. 2-Phospho-D-glycerate <=> Phosphoenolpyruvate + H2O (R00658, EC 4.2.1.11). Catalysed by enolase 1/2/3: MJ_0232.
Step 10: Phosphoenolpyruvate => Pyruvate. ATP + Pyruvate <=> ADP + Phosphoenolpyruvate (R00200, EC 2.7.1.40). Catalysed by pyruvate kinase: MJ_0108.

[Further reactions]
D-Fructose 1,6-bisphosphate => D-Fructose 6-phosphate. D-Fructose 1,6-bisphosphate + H2O <=> D-Fructose 6-phosphate + Orthophosphate (R00762, EC 3.1.3.11). Catalysed by fructose 1,6-bisphosphate aldolase/phosphatase: MJ_0299.
Pyruvate <=> Acetyl-CoA. 2 Reduced ferredoxin + Acetyl-CoA + CO2 + 2 H+ <=> 2 Oxidized ferredoxin + Pyruvate + CoA (R01196, EC 1.2.7.1, 1.2.7.11). Catalysed by pyruvate ferredoxin oxidoreductase alpha subunit: MJ_0267; pyruvate ferredoxin oxidoreductase beta subunit: MJ_0266; pyruvate ferredoxin oxidoreductase delta subunit: MJ_0268; pyruvate ferredoxin oxidoreductase gamma subunit: MJ_0269; 2-oxoglutarate/2-oxoacid ferredoxin oxidoreductase subunit alpha: MJ_0276; 2-oxoglutarate/2-oxoacid ferredoxin oxidoreductase subunit beta: MJ_0537.
Enzyme N6-(dihydrolipoyl)lysine <=> Enzyme N6-(lipoyl)lysine. Enzyme N6-(dihydrolipoyl)lysine + NAD+ <=> Enzyme N6-(lipoyl)lysine + NADH + H+ (R07618, EC 1.8.1.4). Catalysed by dihydrolipoyl dehydrogenase: MJ_0636.
beta-D-Glucose <=> beta-D-Glucose 6-phosphate. beta-D-Glucose + ADP <=> beta-D-Glucose 6-phosphate + AMP (R09086, EC 2.7.1.147). Catalysed by ADP-dependent phosphofructokinase/glucokinase: MJ_1604.
alpha-D-Glucose 6-phosphate <=> beta-D-Glucose 6-phosphate (R02739, EC 5.3.1.9). Catalysed by glucose-6-phosphate isomerase: MJ_1605.
alpha-D-Glucose 6-phosphate <=> beta-D-Fructose 6-phosphate (R02740, EC 5.3.1.9). Catalysed by glucose-6-phosphate isomerase: MJ_1605.
Pyruvate <=> Phosphoenolpyruvate. ATP + Pyruvate + H2O <=> AMP + Phosphoenolpyruvate + Orthophosphate (R00199, EC 2.7.9.2). Catalysed by pyruvate, water dikinase: MJ_0542.
Acetyl-CoA => Acetate. ATP + Acetate + CoA <=> ADP + Acetyl-CoA + Orthophosphate (R00229, EC 6.2.1.13). Catalysed by acetate---CoA ligase (ADP-forming): MJ_0590.

[Compounds on the reference map, across all species]
Pyruvate; Acetyl-CoA; D-Glucose; Acetate; Oxaloacetate; Thiamin diphosphate; Phosphoenolpyruvate; Acetaldehyde; D-Fructose 6-phosphate; D-Glucose 1-phosphate; Glycerone phosphate; D-Glyceraldehyde 3-phosphate; (S)-Lactate; 3-Phospho-D-glycerate; beta-D-Glucose; 3-Phospho-D-glyceroyl phosphate; alpha-D-Glucose; D-Fructose 1,6-bisphosphate; Ethanol; 2-Phospho-D-glycerate; alpha-D-Glucose 6-phosphate; 2,3-Bisphospho-D-glycerate; beta-D-Glucose 6-phosphate; Salicin; 2-(alpha-Hydroxyethyl)thiamine diphosphate; Arbutin; Arbutin 6-phosphate; Salicin 6-phosphate; Enzyme N6-(lipoyl)lysine; Enzyme N6-(dihydrolipoyl)lysine; [Dihydrolipoyllysine-residue acetyltransferase] S-acetyldihydrolipoyllysine

[Modules complete in this genome]
Glycolysis, core module involving three-carbon compounds (M00002)
Glycolysis (Embden-Meyerhof pathway), glucose => pyruvate (M00001)
Pyruvate oxidation, pyruvate => acetyl-CoA (M00307)

[Related pathways]
Citrate cycle (TCA cycle); Pentose phosphate pathway; Starch and sucrose metabolism; Pyruvate metabolism; Propanoate metabolism; Carbon fixation by Calvin cycle
